Organism: Mesorhizobium loti. Proteins placed by automatic annotation (unreviewed entries).

Sub-pathway: GMP from guanine
Step 1 of 1: hypoxanthine phosphoribosyltransferase (EC 2.4.2.8); xanthine phosphoribosyltransferase (EC 2.4.2.22). Genes: gpt (AU467_13380, A0A124GGY0), gpt (C8D77_109206, A0A8E3B3U6)
  GMP + diphosphate = guanine + 5-phospho-alpha-D-ribose 1-diphosphate [RHEA:25424]
  IMP + diphosphate = hypoxanthine + 5-phospho-alpha-D-ribose 1-diphosphate [RHEA:17973]
  XMP + diphosphate = xanthine + 5-phospho-alpha-D-ribose 1-diphosphate [RHEA:10800]

Pathway: GMP biosynthesis via salvage pathway (purine metabolism) in Mesorhizobium loti.
